A KEGG organism pathway
Organism: Roseateles amylovorans (Prokaryotes > Bacteria > Betaproteobacteria > Roseateles)
Genes are placed on KEGG's reference pathway by orthology. The organism may not use every step.
Only part of this genome's gene assignments is listed here.

Reaction sequence 1:
1) Phosphoenolpyruvate + D-Erythrose 4-phosphate => 2-Dehydro-3-deoxy-D-arabino-heptonate 7-phosphate. Phosphoenolpyruvate + D-Erythrose 4-phosphate + H2O <=> 2-Dehydro-3-deoxy-D-arabino-heptonate 7-phosphate + Orthophosphate (R01826, EC 2.5.1.54). Catalysed by 3-deoxy-7-phosphoheptulonate synthase: N4261_05015, N4261_16360.
2) 2-Dehydro-3-deoxy-D-arabino-heptonate 7-phosphate => 3-Dehydroquinate. 2-Dehydro-3-deoxy-D-arabino-heptonate 7-phosphate <=> 3-Dehydroquinate + Orthophosphate (R03083, EC 4.2.3.4). Catalysed by 3-dehydroquinate synthase: aroB (N4261_05255).
3) 3-Dehydroquinate <=> 3-Dehydroshikimate. 3-Dehydroquinate <=> 3-Dehydroshikimate + H2O (R03084, EC 4.2.1.10). Catalysed by 3-dehydroquinate dehydratase II: aroQ (N4261_22560).
4) 3-Dehydroshikimate <=> Shikimate. Shikimate + NADP+ <=> 3-Dehydroshikimate + NADPH + H+ (R02413, EC 1.1.1.25). Catalysed by shikimate dehydrogenase: aroE (N4261_22540).
5) Shikimate => Shikimate 3-phosphate. ATP + Shikimate <=> ADP + Shikimate 3-phosphate (R02412, EC 2.7.1.71). Catalysed by shikimate kinase: N4261_05250.
6) Shikimate 3-phosphate <=> 5-O-(1-Carboxyvinyl)-3-phosphoshikimate. Phosphoenolpyruvate + Shikimate 3-phosphate <=> Orthophosphate + 5-O-(1-Carboxyvinyl)-3-phosphoshikimate (R03460, EC 2.5.1.19). Catalysed by 3-phosphoshikimate 1-carboxyvinyltransferase: N4261_16655.
7) 5-O-(1-Carboxyvinyl)-3-phosphoshikimate => Chorismate. 5-O-(1-Carboxyvinyl)-3-phosphoshikimate <=> Chorismate + Orthophosphate (R01714, EC 4.2.3.5). Catalysed by chorismate synthase: aroC (N4261_17620).

Reaction sequence 2:
1) Chorismate => Anthranilate. Chorismate + Ammonia <=> Anthranilate + Pyruvate + H2O (R00985, EC 4.1.3.27). Catalysed by anthranilate synthase component I: trpE (N4261_02835); anthranilate synthase component II: N4261_02840. Alternatively: Chorismate + L-Glutamine <=> Anthranilate + Pyruvate + L-Glutamate (R00986, EC 4.1.3.27). Catalysed by anthranilate synthase component I: trpE; anthranilate synthase component II: N4261_02840.
2) Anthranilate <=> N-(5-Phospho-D-ribosyl)anthranilate. N-(5-Phospho-D-ribosyl)anthranilate + Diphosphate <=> Anthranilate + 5-Phospho-alpha-D-ribose 1-diphosphate (R01073, EC 2.4.2.18). Catalysed by anthranilate phosphoribosyltransferase: trpD (N4261_02850).
3) N-(5-Phospho-D-ribosyl)anthranilate <=> 1-(2-Carboxyphenylamino)-1-deoxy-D-ribulose 5-phosphate (R03509, EC 5.3.1.24). Catalysed by phosphoribosylanthranilate isomerase: N4261_10320.
4) 1-(2-Carboxyphenylamino)-1-deoxy-D-ribulose 5-phosphate <=> Indoleglycerol phosphate. 1-(2-Carboxyphenylamino)-1-deoxy-D-ribulose 5-phosphate <=> Indoleglycerol phosphate + CO2 + H2O (R03508, EC 4.1.1.48). Catalysed by indole-3-glycerol phosphate synthase: trpC (N4261_02860).
5) Indoleglycerol phosphate <=> L-Tryptophan. L-Serine + Indoleglycerol phosphate <=> L-Tryptophan + D-Glyceraldehyde 3-phosphate + H2O (R02722, EC 4.2.1.20). Catalysed by tryptophan synthase alpha chain: trpA (N4261_10330); tryptophan synthase beta chain: trpB (N4261_10325).

Reaction sequence 3:
1) Chorismate <=> Prephenate (R01715, EC 5.4.99.5). Catalysed by chorismate mutase / prephenate dehydratase: pheA (N4261_16645).
2) Prephenate => Phenylpyruvate. Prephenate <=> Phenylpyruvate + H2O + CO2 (R01373, EC 4.2.1.51). Catalysed by chorismate mutase / prephenate dehydratase: pheA.
3) Phenylpyruvate <=> L-Phenylalanine. L-Phenylalanine + 2-Oxoglutarate <=> Phenylpyruvate + L-Glutamate (R00694, EC 2.6.1.57, 2.6.1.9). Catalysed by histidinol-phosphate aminotransferase: hisC (N4261_21205); aromatic-amino-acid transaminase: N4261_01630, N4261_14815.

Reaction sequence 4:
1) Chorismate <=> Prephenate. Reaction R01715 (pheA), as in step 1 of reaction sequence 3.
2) Prephenate <=> 3-(4-Hydroxyphenyl)pyruvate. Prephenate + NAD+ <=> 3-(4-Hydroxyphenyl)pyruvate + CO2 + NADH + H+ (R01728, EC 1.3.1.12). Catalysed by prephenate dehydrogenase: N4261_16650.
3) 3-(4-Hydroxyphenyl)pyruvate <=> L-Tyrosine. L-Tyrosine + 2-Oxoglutarate <=> 3-(4-Hydroxyphenyl)pyruvate + L-Glutamate (R00734, EC 2.6.1.57, 2.6.1.9). Catalysed by histidinol-phosphate aminotransferase: hisC; aromatic-amino-acid transaminase: N4261_01630, N4261_14815.

Further reactions:
* Prephenate => L-Arogenate. Oxaloacetate + L-Arogenate <=> L-Aspartate + Prephenate (R01731, EC 2.6.1.57). Catalysed by aromatic-amino-acid transaminase: N4261_01630, N4261_14815.
* L-Arogenate => L-Phenylalanine. L-Arogenate <=> L-Phenylalanine + H2O + CO2 (R00691, EC 4.2.1.51). Catalysed by chorismate mutase / prephenate dehydratase: pheA.
* Indoleglycerol phosphate <=> Indole. Indoleglycerol phosphate <=> Indole + D-Glyceraldehyde 3-phosphate (R02340, EC 4.2.1.20). Catalysed by tryptophan synthase alpha chain: trpA; tryptophan synthase beta chain: trpB.
* Indole => L-Tryptophan. L-Serine + Indole <=> L-Tryptophan + H2O (R00674, EC 4.2.1.20). Catalysed by tryptophan synthase alpha chain: trpA; tryptophan synthase beta chain: trpB.

This pathway is Phenylalanine, tyrosine and tryptophan biosynthesis - Roseateles amylovorans.
KEGG pathway roi00400
Class: Metabolism > Amino acid metabolism

Modules complete in this genome:
* Shikimate pathway, phosphoenolpyruvate + erythrose-4P => chorismate (M00022)
* Tryptophan biosynthesis, chorismate => tryptophan (M00023)
* Phenylalanine biosynthesis, chorismate => phenylpyruvate => phenylalanine (M00024)
* Tyrosine biosynthesis, chorismate => HPP => tyrosine (M00025)
